AMP biosynthesis via de novo pathway in Pseudomonas endophytica

Class: Purine metabolism. Proteins placed by automatic annotation (unreviewed entries).

Sub-pathway: AMP from IMP
Step 1 of 2: adenylosuccinate synthase (EC 6.3.4.4). Genes: purA (AQS70_08000, A0A0Q0SQJ9)
  IMP + L-aspartate + GTP = N(6)-(1,2-dicarboxyethyl)-AMP + GDP + phosphate + 2 H(+) [RHEA:15753]
Step 2 of 2: adenylosuccinate lyase (EC 4.3.2.2). Genes: AQS70_13245 (A0A0Q0T008)
  N(6)-(1,2-dicarboxyethyl)-AMP = fumarate + AMP [RHEA:16853]
  (2S)-2-[5-amino-1-(5-phospho-beta-D-ribosyl)imidazole-4-carboxamido]succinate = 5-amino-1-(5-phospho-beta-D-ribosyl)imidazole-4-carboxamide + fumarate [RHEA:23920]
